One subsystem of AGORA2 Citrobacter freundii ERR2221339, a genome-scale metabolic model of Citrobacter freundii ERR2221339, version 2.01: 18 reactions and 22 genes.

- L-aspartate + ATP -> 4-Phospho-L-aspartate + ADP in the cytosol. aspartate kinase, irreversible, encoded by ERR2221339.contigs.RAST.CDS.428 or ERR2221339.contigs.RAST.CDS.368 or ERR2221339.contigs.RAST.CDS.4073.
- L-Aspartate 4-semialdehyde + NADP+ + phosphate <-> 4-Phospho-L-aspartate + H+ + NADPH in the cytosol. aspartate-semialdehyde dehydrogenase (EC 1.2.1.11), encoded by ERR2221339.contigs.RAST.CDS.1706.
- L-homoserine + NAD+ <-> L-Aspartate 4-semialdehyde + H+ + NADH in the cytosol. homoserine dehydrogenase (NADH) (EC 1.1.1.3), encoded by ERR2221339.contigs.RAST.CDS.4073 or ERR2221339.contigs.RAST.CDS.368.
- L-homoserine + NADP+ <-> L-Aspartate 4-semialdehyde + H+ + NADPH in the cytosol. homoserine dehydrogenase (NADPH) (EC 1.1.1.3), encoded by ERR2221339.contigs.RAST.CDS.368 or ERR2221339.contigs.RAST.CDS.4073.
- ATP + L-homoserine -> ADP + H+ + O-phosphonato-L-homoserine(2-) in the cytosol. homoserine kinase (EC 2.7.1.39), encoded by ERR2221339.contigs.RAST.CDS.4074.
- H2O + O-phosphonato-L-homoserine(2-) -> phosphate + L-threonine in the cytosol. Threonine Synthase (EC 4.2.3.1), encoded by ERR2221339.contigs.RAST.CDS.4075.
- L-threonine -> Acetaldehyde + Glycine in the cytosol. Threonine aldolase, encoded by ERR2221339.contigs.RAST.CDS.3705.
- Glycine + H+ + Lipoylprotein -> S-Aminomethyldihydrolipoylprotein + CO2 in the cytosol. glycine-cleavage complex (EC 1.4.4.2), encoded by ERR2221339.contigs.RAST.CDS.2576.
- S-Aminomethyldihydrolipoylprotein + 5,6,7,8-Tetrahydrofolate -> Dihydrolipolprotein + 5,10-Methylenetetrahydrofolate + Ammonium in the cytosol. glycine cleavage complex (EC 2.1.2.10), encoded by ERR2221339.contigs.RAST.CDS.2578 and ERR2221339.contigs.RAST.CDS.2577.
- Dihydrolipolprotein + NAD+ -> H+ + Lipoylprotein + NADH in the cytosol. glycine-cleavage complex (EC 1.8.1.4), encoded by ERR2221339.contigs.RAST.CDS.4186 or (ERR2221339.contigs.RAST.CDS.2577 and ERR2221339.contigs.RAST.CDS.2576) or (ERR2221339.contigs.RAST.CDS.2577 and unknown genes.
- L-serine + 5,6,7,8-Tetrahydrofolate <-> Glycine + H2O + 5,10-Methylenetetrahydrofolate in the cytosol. Glycine Hydroxymethyltransferase, Reversible (EC 2.1.2.1), encoded by ERR2221339.contigs.RAST.CDS.2978.
- Acetyl-CoA + Glycine -> L-2-amino-3-oxobutanoic acid + CoA in the cytosol. glycine C-acetyltransferase irreversible, encoded by ERR2221339.contigs.RAST.CDS.1882.
- NAD+ + L-threonine -> L-2-amino-3-oxobutanoic acid + H+ + NADH in the cytosol. L-threonine dehydrogenase (EC 1.1.1.103), encoded by ERR2221339.contigs.RAST.CDS.1881.
- L-threonine -> 2-Oxobutanoate + Ammonium in the cytosol. L-Threonine Deaminase (EC 4.3.1.19), encoded by ERR2221339.contigs.RAST.CDS.2233 or ERR2221339.contigs.RAST.CDS.169.
- 3-Phospho-D-glycerate + NAD+ <-> 3-phosphonatooxypyruvate(3-) + H+ + NADH in the cytosol. 3-Phospho-D-glycerateNAD+ 2-oxidoreductase (EC 1.1.1.95), encoded by ERR2221339.contigs.RAST.CDS.2585 or ERR2221339.contigs.RAST.CDS.4765.
- 3-phosphonatooxypyruvate(3-) + L-glutamate -> 2-Oxoglutarate + O-Phospho-L-serine in the cytosol. Phosphoserine Transaminase (EC 2.6.1.52), encoded by ERR2221339.contigs.RAST.CDS.3602.
- H2O + O-Phospho-L-serine -> phosphate + L-serine in the cytosol. Phosphoserine Phosphatase (L-Serine) (EC 3.1.3.3), encoded by ERR2221339.contigs.RAST.CDS.3360 or ERR2221339.contigs.RAST.CDS.4057.
- D-serine -> Ammonium + Pyruvate in the cytosol. d_Serine deaminase (EC 4.3.1.18), encoded by ERR2221339.contigs.RAST.CDS.1968.

Genes: ERR2221339.contigs.RAST.CDS.1706, ERR2221339.contigs.RAST.CDS.428, ERR2221339.contigs.RAST.CDS.368, ERR2221339.contigs.RAST.CDS.4073, ERR2221339.contigs.RAST.CDS.2576, ERR2221339.contigs.RAST.CDS.2578, ERR2221339.contigs.RAST.CDS.2577, ERR2221339.contigs.RAST.CDS.4186, ERR2221339.contigs.RAST.CDS.2978, ERR2221339.contigs.RAST.CDS.1882, ERR2221339.contigs.RAST.CDS.4074, ERR2221339.contigs.RAST.CDS.2585, ERR2221339.contigs.RAST.CDS.4765, ERR2221339.contigs.RAST.CDS.3602, ERR2221339.contigs.RAST.CDS.3360, ERR2221339.contigs.RAST.CDS.4057, ERR2221339.contigs.RAST.CDS.1968, ERR2221339.contigs.RAST.CDS.3705, ERR2221339.contigs.RAST.CDS.1881, ERR2221339.contigs.RAST.CDS.2233, ERR2221339.contigs.RAST.CDS.169, ERR2221339.contigs.RAST.CDS.4075

Subsystem: Glycine, serine, alanine, and threonine metabolism